Aromatic Acid Breakdown in Thiothrix caldifontis DSM 21228
Subsystem of EMBL GEMs Thiothrix caldifontis DSM 21228, a genome-scale metabolic model of Thiothrix caldifontis DSM 21228. It holds 3 reactions and 2 genes.
The model file names no subsystems; reactions are grouped by the subsystem or pathway that their identifiers have in BiGG, VMH, KEGG or MetaCyc, so a group may be only a fragment of its pathway.

- H+ [periplasm] + 3 Hydroxyphenylacetic acid [periplasm] → H+ [cytosol] + 3 Hydroxyphenylacetic acid [cytosol]. HPA permease, encoded by WP_093070480.1.
- H+ + Nicotinamide adenine dinucleotide - reduced + O2 + 3 Hydroxyphenylacetic acid → H2O + Nicotinamide adenine dinucleotide + 3-4-Dihydroxyphenylacetate in the cytosol. HPA monooxygenase (EC 1.14.14.9), no gene assigned.
- Phenylacetic acid [extracellular space] ⇌ Phenylacetic acid [periplasm]. Phenylacetic acid transport via outer membrane porin, encoded by WP_093067482.1.

Genes: WP_093070480.1, WP_093067482.1